Acetoin degradation in Phytohabitans flavus

Class: Ketone degradation. Proteins placed by automatic annotation (unreviewed entries).

Other members. Genes: acuC (Pflav_088390, A0A6F8Y8S1)
